Organism: Klebsiella michiganensis KCTC 1686. Proteins placed by automatic annotation (unreviewed entries).

Sub-pathway: UDP-alpha-D-glucuronate from UDP-alpha-D-glucose
Step 1 of 1: UDP-glucose 6-dehydrogenase (EC 1.1.1.22). Genes: KOX_25120 (A0A0H3HE51)
  UDP-alpha-D-glucose + 2 NAD(+) + H2O = UDP-alpha-D-glucuronate + 2 NADH + 3 H(+) [RHEA:23596]

Pathway: UDP-alpha-D-glucuronate biosynthesis (nucleotide-sugar biosynthesis) in Klebsiella michiganensis KCTC 1686.
